Organism: Bos taurus
Cofactors: Zinc (II) ion

## Reactions catalysed
Adenosine triphosphate + L-Cysteine + tRNA(Cys) => Adenosine monophosphate + Pyrophosphate + L-Cysteinyl-tRNA(Cys)

Enzyme or complex: Cysteine--tRNA ligase, cytoplasmic (CARS protein, CARS, UniProt A4FUC8)